Terpenoid backbone biosynthesis - Bubalus kerabau (carabao)
KEGG pathway bke00900
Organism: Bubalus kerabau (carabao) (Eukaryotes > Animals > Mammals > Artiodactyla)
Genes are placed on KEGG's reference pathway by orthology. The organism may not use every step.
Only part of this genome's gene assignments is listed here.
Class: Metabolism > Metabolism of terpenoids and polyketides

Terpenoids, also known as isoprenoids, are a large class of natural products consisting of isoprene (C5) units. There are two biosynthetic pathways, the mevalonate pathway and the non-mevalonate pathway or the MEP/DOXP pathway, for the terpenoid building blocks: isopentenyl diphosphate (IPP) and dimethylallyl diphosphate (DMAPP). The action of prenyltransferases then generates higher-order building blocks: geranyl diphosphate (GPP), farsenyl diphosphate (FPP), and geranylgeranyl diphosphate (GGPP), which are the precursors of monoterpenoids (C10), sesquiterpenoids (C15), and diterpenoids (C20), respectively. Condensation of these building blocks gives rise to the precursors of sterols (C30) and carotenoids (C40). The MEP/DOXP pathway is absent in higher animals and fungi, but in green plants the MEP/DOXP and mevalonate pathways co-exist in separate cellular compartments. The MEP/DOXP pathway, operating in the plastids, is responsible for the formation of essential oil monoterpenes and linalyl acetate, some sesquiterpenes, diterpenes, and carotenoids and phytol. The mevalonate pathway, operating in the cytosol, gives rise to triterpenes, sterols, and most sesquiterpenes.

## C5 isoprenoid biosynthesis, mevalonate pathway (module M00095, complete in this genome)
1) Acetyl-CoA <=> Acetoacetyl-CoA. 2 Acetyl-CoA <=> CoA + Acetoacetyl-CoA (R00238, EC 2.3.1.9). Catalysed by acetyl-CoA C-acetyltransferase: ACAT2 (129620227), ACAT1 (129628376).
2) Acetoacetyl-CoA + Acetyl-CoA => (S)-3-Hydroxy-3-methylglutaryl-CoA. (S)-3-Hydroxy-3-methylglutaryl-CoA + CoA <=> Acetyl-CoA + H2O + Acetoacetyl-CoA (R01978, EC 2.3.3.10). Catalysed by hydroxymethylglutaryl-CoA synthase: HMGCS1 (129632764), HMGCS2 (129656077).
3) (S)-3-Hydroxy-3-methylglutaryl-CoA => (R)-Mevalonate. (R)-Mevalonate + CoA + 2 NADP+ <=> (S)-3-Hydroxy-3-methylglutaryl-CoA + 2 NADPH + 2 H+ (R02082, EC 1.1.1.34). Catalysed by hydroxymethylglutaryl-CoA reductase (NADPH): HMGCR (129620838).
4) (R)-Mevalonate => (R)-5-Phosphomevalonate. ATP + (R)-Mevalonate <=> ADP + (R)-5-Phosphomevalonate (R02245, EC 2.7.1.36). Catalysed by mevalonate kinase: MVK (129629724).
5) (R)-5-Phosphomevalonate => (R)-5-Diphosphomevalonate. ATP + (R)-5-Phosphomevalonate <=> ADP + (R)-5-Diphosphomevalonate (R03245, EC 2.7.4.2). Catalysed by phosphomevalonate kinase: PMVK (129654678).
6) (R)-5-Diphosphomevalonate => Isopentenyl diphosphate. Reaction R01121.
7) Isopentenyl diphosphate <=> Dimethylallyl diphosphate (R01123, EC 5.3.3.2). Catalysed by isopentenyl-diphosphate Delta-isomerase: IDI1 (129625624).

## C10-C20 isoprenoid biosynthesis, non-plant eukaryotes (module M00367, complete in this genome)
1) Dimethylallyl diphosphate + Isopentenyl diphosphate => Geranyl diphosphate. Dimethylallyl diphosphate + Isopentenyl diphosphate <=> Diphosphate + Geranyl diphosphate (R01658, EC 2.5.1.1). Catalysed by farnesyl diphosphate synthase: FDPS (129654647); geranylgeranyl diphosphate synthase, type III: GGPS1 (129657911).
2) Geranyl diphosphate + Isopentenyl diphosphate => trans,trans-Farnesyl diphosphate. Geranyl diphosphate + Isopentenyl diphosphate <=> Diphosphate + trans,trans-Farnesyl diphosphate (R02003, EC 2.5.1.10). Catalysed by farnesyl diphosphate synthase: FDPS; geranylgeranyl diphosphate synthase, type III: GGPS1.
3) trans,trans-Farnesyl diphosphate + Isopentenyl diphosphate => Geranylgeranyl diphosphate. trans,trans-Farnesyl diphosphate + Isopentenyl diphosphate <=> Diphosphate + Geranylgeranyl diphosphate (R02061, EC 2.5.1.29). Catalysed by geranylgeranyl diphosphate synthase, type III: GGPS1.

## Further reactions
* trans,trans-Farnesyl diphosphate => ditrans,polycis-Polyprenyl diphosphate. trans,trans-Farnesyl diphosphate + n Isopentenyl diphosphate <=> ditrans,polycis-Polyprenyl diphosphate + n Diphosphate (R05556, EC 2.5.1.87). Catalysed by ditrans,polycis-polyprenyl diphosphate synthase: DHDDS (129647000); dehydrodolichyl diphosphate syntase complex subunit NUS1: NUS1 (129619757).
* trans,trans-Farnesyl diphosphate => all-trans-Decaprenyl diphosphate. trans,trans-Farnesyl diphosphate + 7 Isopentenyl diphosphate <=> all-trans-Decaprenyl diphosphate + 7 Diphosphate (R09249, EC 2.5.1.91). Catalysed by decaprenyl-diphosphate synthase subunit 2: PDSS2 (129619849).
* trans,trans-Farnesyl diphosphate => S-Farnesyl protein. trans,trans-Farnesyl diphosphate + Protein-cysteine <=> S-Farnesyl protein + Diphosphate (R09844, EC 2.5.1.58). Catalysed by protein farnesyltransferase subunit beta: FNTB (129621670); protein farnesyltransferase/geranylgeranyltransferase type-1 subunit alpha: FNTA (129642964).
* S-Farnesyl protein => Protein C-terminal S-farnesyl-L-cysteine. S-Farnesyl protein + H2O <=> Protein C-terminal S-farnesyl-L-cysteine + Peptide (R09845, EC 3.4.24.84). Catalysed by STE24 endopeptidase: ZMPSTE24 (129655625); intramembrane prenyl-peptidase: RCE1 (129652277).
* Protein C-terminal S-farnesyl-L-cysteine => Protein C-terminal S-farnesyl-L-cysteine methyl ester. S-Adenosyl-L-methionine + Protein C-terminal S-farnesyl-L-cysteine <=> S-Adenosyl-L-homocysteine + Protein C-terminal S-farnesyl-L-cysteine methyl ester (R04496, EC 2.1.1.100). Catalysed by protein-S-isoprenylcysteine O-methyltransferase: ICMT (129653116).
* Farnesylcysteine => 2-trans,6-trans-Farnesal. Farnesylcysteine + Oxygen + H2O <=> 2-trans,6-trans-Farnesal + L-Cysteine + Hydrogen peroxide (R09562, EC 1.8.3.5, 1.8.3.6). Catalysed by prenylcysteine oxidase / farnesylcysteine lyase: PCYOX1 (129623293).

## Modules complete in this genome
* C10-C20 isoprenoid biosynthesis, non-plant eukaryotes (M00367)
* C5 isoprenoid biosynthesis, mevalonate pathway (M00095)
